Pathway: Glyoxylate and dicarboxylate metabolism - Sellimonas intestinalis
KEGG pathway sint00630
Organism: Sellimonas intestinalis (Prokaryotes > Bacteria > Clostridia > Sellimonas)
Projected from a reference pathway through KEGG orthologs, so not all of it need apply to this organism.
Class: Metabolism > Carbohydrate metabolism

## Reactions
2-Phosphoglycolate => Glycolate. 2-Phosphoglycolate + H2O <=> Glycolate + Orthophosphate (R01334, EC 3.1.3.18). Catalysed by phosphoglycolate phosphatase: K5I26_01475, K5I26_06955, K5I26_09270.
Glycine => L-Serine. 5,10-Methylenetetrahydrofolate + Glycine + H2O <=> Tetrahydrofolate + L-Serine (R00945, EC 2.1.2.1). Catalysed by glycine hydroxymethyltransferase: K5I26_04715, K5I26_10220.
Glycine => Ammonia. Glycine + Tetrahydrofolate + NAD+ <=> 5,10-Methylenetetrahydrofolate + Ammonia + CO2 + NADH + H+ (R01221, EC 1.4.1.27). Catalysed by glycine cleavage system P protein (glycine dehydrogenase) subunit 1: gcvPA (K5I26_04730); glycine cleavage system P protein (glycine dehydrogenase) subunit 2: gcvPB (K5I26_04735); dihydrolipoyl dehydrogenase: lpdA (K5I26_04745); glycine cleavage system T protein (aminomethyltransferase): gcvT (K5I26_04720); glycine cleavage system H protein: gcvH (K5I26_04725).
Acetyl-CoA + Oxaloacetate <=> Citrate. Citrate + CoA <=> Acetyl-CoA + H2O + Oxaloacetate (R00351, EC 2.3.3.5). Catalysed by 2-methylcitrate synthase: K5I26_03140.
L-Glutamate => L-Glutamine. ATP + L-Glutamate + Ammonia <=> ADP + Orthophosphate + L-Glutamine (R00253, EC 6.3.1.2). Catalysed by glutamine synthetase: K5I26_05430, K5I26_15095, K5I26_15120.
L-Glutamine + 2-Oxoglutarate => L-Glutamate. 2 L-Glutamate + 2 Oxidized ferredoxin <=> L-Glutamine + 2-Oxoglutarate + 2 Reduced ferredoxin + 2 H+ (R00021, EC 1.4.7.1). Catalysed by glutamate synthase (ferredoxin): gltB (K5I26_15105).
4-Hydroxy-2-oxoglutarate <=> Pyruvate + Glyoxylate (R00470, EC 4.1.3.42). Catalysed by 2-dehydro-3-deoxyphosphogluconate aldolase / (4S)-4-hydroxy-2-oxoglutarate aldolase: K5I26_01755.

## Modules complete in this genome
Glycine cleavage system (M00621)
